Organism: Erythrobacter sanguineus. Proteins placed by automatic annotation (unreviewed entries).

Sub-pathway: L-homocysteine from O-succinyl-L-homoserine
Step 1 of 1. Genes: metZ (SAMN02745193_00734, A0A1M7S1F4)
  O-succinyl-L-homoserine + hydrogen sulfide = L-homocysteine + succinate [RHEA:27826]

Sub-pathway: L-homoserine from L-aspartate
Step 1 of 3: aspartate kinase (EC 2.7.2.4). Genes: SAMN02745193_00507 (A0A1M7RWI5)
  L-aspartate + ATP = 4-phospho-L-aspartate + ADP [RHEA:23776]
Step 2 of 3: aspartate-semialdehyde dehydrogenase (EC 1.2.1.11). Genes: asd (SAMN02745193_01755, A0A1M7SI31)
  L-aspartate 4-semialdehyde + phosphate + NADP(+) = 4-phospho-L-aspartate + NADPH + H(+) [RHEA:24284]

Sub-pathway: L-methionine from L-homocysteine (MetH route)
Step 1 of 1: methionine synthase (EC 2.1.1.13). Genes: SAMN02745193_02063 (A0A1M7SNE4)
  (6S)-5-methyl-5,6,7,8-tetrahydrofolate + L-homocysteine = (6S)-5,6,7,8-tetrahydrofolate + L-methionine [RHEA:11172]

Sub-pathway: O-acetyl-L-homoserine from L-homoserine
Step 1 of 1: homoserine O-acetyltransferase (EC 2.3.1.31). Genes: metXA (SAMN02745193_02625, A0A1M7SYS5)
  L-homoserine + acetyl-CoA = O-acetyl-L-homoserine + CoA [RHEA:13701]

Not placed at a step:
Other members. Genes: SAMN02745193_02461 (A0A1M7SVM0)

Pathway: L-methionine biosynthesis via de novo pathway (amino-acid biosynthesis) in Erythrobacter sanguineus.
